Exchange/demand reaction in Advenella mimigardefordensis DPN7
Subsystem of AGORA2 Advenella mimigardefordensis DPN7, a genome-scale metabolic model of Advenella mimigardefordensis DPN7, version 2.01. It holds 133 reactions and 111 genes.

1. Demand for ATP, Cytosolic
   ATP + Water → ADP + proton + hydrogenphosphate  (cytosol)
   MetaNetX MNXR892

2. DNA replication
   → DNA replication  (cytosol)
   Genes: MIM_RS13725 and MIM_RS03940 and MIM_RS09695 and (MIM_RS05505 or MIM_RS20400) and MIM_RS09700 and MIM_RS09500 and MIM_RS08460 and unknown gene and MIM_RS22445 and MIM_RS00010 and MIM_RS12755 and unknown gene and MIM_RS07750 and MIM_RS12020 and (MIM_RS00005 or MIM_RS13830) and unknown gene and MIM_RS12745 and MIM_RS10310 and MIM_RS00015 and MIM_RS04755 and unknown gene and (MIM_RS14705 or MIM_RS08010) and unknown gene

3. Protein biosynthesis
   → Protein biosynthesis  (cytosol)
   Genes: MIM_RS20645 and MIM_RS20650 and MIM_RS09495 and MIM_RS15405 and MIM_RS01835 and MIM_RS21470 and MIM_RS09410 and MIM_RS20620 and MIM_RS15380 and MIM_RS08660 and MIM_RS21480 and MIM_RS20635 and MIM_RS12315 and MIM_RS06665 and MIM_RS21175 and MIM_RS20960 and MIM_RS04680 and MIM_RS15595 and MIM_RS15445 and MIM_RS20970 and MIM_RS06445 and MIM_RS15410 and MIM_RS12575 and MIM_RS09820 and MIM_RS11465 and MIM_RS20945 and MIM_RS21475 and MIM_RS20660 and unknown gene and MIM_RS15590 and MIM_RS07760 and MIM_RS20975 and MIM_RS11475 and MIM_RS20965 and MIM_RS12335 and MIM_RS20990 and MIM_RS11470 and MIM_RS12340 and MIM_RS11480 and MIM_RS07830 and MIM_RS20625 and MIM_RS21180 and MIM_RS13965 and MIM_RS07840 and MIM_RS10165 and MIM_RS13970 and MIM_RS06270 and MIM_RS20600 and MIM_RS20580 and MIM_RS21765 and (MIM_RS09710 or MIM_RS09790) and MIM_RS20980 and (MIM_RS10525 or MIM_RS21435 or MIM_RS10455 or MIM_RS18045 or MIM_RS04685) and MIM_RS08435 and MIM_RS11540 and MIM_RS09435 and MIM_RS08315 and MIM_RS20985 and unknown gene and (MIM_RS22740 or MIM_RS22580) and MIM_RS07085 and MIM_RS20630 and MIM_RS17420 and MIM_RS20950 and MIM_RS20955 and MIM_RS20640 and MIM_RS20595 and MIM_RS06650 and MIM_RS20655 and MIM_RS04690 and unknown gene and MIM_RS03725 and MIM_RS21160 and MIM_RS20615 and MIM_RS09720 and MIM_RS07845 and MIM_RS03440

4. RNA transcription
   → RNA transcription  (cytosol)
   Genes: MIM_RS21760 and MIM_RS02725 and MIM_RS21465 and unknown gene and MIM_RS03770 and MIM_RS09505 and MIM_RS07455 and unknown genes and MIM_RS09730 and MIM_RS20585 and MIM_RS12505 and MIM_RS21460

Boundary reactions, cytosol, leaves the system: 4-Hydroxy-benzyl alcohol.

Boundary reactions, extracellular space, both ways: (S)-propane-1,2-diol; meso-2,6-Diaminoheptanedioate; 2-Dehydro-3-deoxy-D-gluconate; 2-Hydroxyphenylacetate; 4-Aminobutanoate; Malonate; L-cysteate(1-); N-acetyl-D-glucosamine; L-alanyl-L-aspartate; L-alanyl-L-glutamine; L-alanyl-L-glutamate; L-alanylglycine; L-alanyl-L-histidine; L-alanyl-L-leucine; L-alanyl-L-threonine; Arbutin; arsenite; arsenate; L-aspartate; (R)-3-hydroxybutyrate; butanesulfonate; calcium(2+); Cob(I)alamin; Cadmium; L-cysteinylglycine; Choline; Citrate; Chloride; Carbon dioxide; Co2+; Cu2+; Cyanate; laurate; 2-deoxy-D-ribose; ethanesulfonate; Fe2+; Fe3+; Ferrichrome; D-Fructose; L-fucose; Fumarate; D-Galactose; galactitol; D-Glucosamine; glycolaldehyde; D-glucose; L-glutamine; L-glutamate; Glycyl-L-asparagine; Glycyl-L-aspartate; glycine betaine; Glycerol; Glycerol 3-phosphate; Gly-Cys; Glycyl-L-glutamine; Glycyl-L-glutamate; Glycylleucine; Glycyl-L-methionine; Glycylphenylalanine; Glycylproline; Glycyl-L-tyrosine; proton; Water; Hexadecanoate (n-C16:0); hexanesulfonate; Hg2+; L-histidine; Hypoxanthine; L-isoleucine; Isethionic acid; potassium; D-lactate; L-lactate; L-leucine; L-lysine; L-malate; Maltose; Maltohexaose; maltotriose; D-Mannose; D-Methionine; L-methionine; L-methionyl-L-alanine; L-methionine-R-sulfoxide; L-Methionine Sulfoxide; magnesium; Mn2+; D-Mannitol; 3-(n-Morpholino)Propanesulfonic Acid; Menaquinone 7; methanesulfonate; Sodium; Ammonium; Nitrite; Nitrate; O2; octadecanoate (n-C18:0); Ornithine; oxalate(2-); Lead; L-phenylalanine; Protoheme; hydrogenphosphate; (R)-Pantothenate; L-proline; Putrescine; D-ribose; Salicin; D-glucitol; L-serine; Siroheme; sulfate; Spermidine; Succinate; Sucrose; sulfoacetate; Taurine; Thiamin monophosphate; Trehalose; thiosulfate(2-); tetradecanoate (n-C14:0); L-tyrosine; uracil; L-valine; aldehydo-D-xylose; Zinc.

Boundary reactions, cytosol, both ways: Produced biomass; Peptidoglycan polymer (n-1 subunits).

Genes: MIM_RS13725, MIM_RS03940, MIM_RS09695, MIM_RS05505, MIM_RS20400, MIM_RS09700, MIM_RS09500, MIM_RS08460, MIM_RS22445, MIM_RS00010, MIM_RS12755, MIM_RS07750, MIM_RS12020, MIM_RS00005, MIM_RS13830, MIM_RS12745, MIM_RS10310, MIM_RS00015, MIM_RS04755, MIM_RS14705, MIM_RS08010, MIM_RS20645, MIM_RS20650, MIM_RS09495, MIM_RS15405, MIM_RS01835, MIM_RS21470, MIM_RS09410, MIM_RS20620, MIM_RS15380, MIM_RS08660, MIM_RS21480, MIM_RS20635, MIM_RS12315, MIM_RS06665, MIM_RS21175, MIM_RS20960, MIM_RS04680, MIM_RS15595, MIM_RS15445, MIM_RS20970, MIM_RS06445, MIM_RS15410, MIM_RS12575, MIM_RS09820, MIM_RS11465, MIM_RS20945, MIM_RS21475, MIM_RS20660, MIM_RS15590, MIM_RS07760, MIM_RS20975, MIM_RS11475, MIM_RS20965, MIM_RS12335, MIM_RS20990, MIM_RS11470, MIM_RS12340, MIM_RS11480, MIM_RS07830, MIM_RS20625, MIM_RS21180, MIM_RS13965, MIM_RS07840, MIM_RS10165, MIM_RS13970, MIM_RS06270, MIM_RS20600, MIM_RS20580, MIM_RS21765, MIM_RS09710, MIM_RS09790, MIM_RS20980, MIM_RS10525, MIM_RS21435, MIM_RS10455, MIM_RS18045, MIM_RS04685, MIM_RS08435, MIM_RS11540, MIM_RS09435, MIM_RS08315, MIM_RS20985, MIM_RS22740, MIM_RS22580, MIM_RS07085, MIM_RS20630, MIM_RS17420, MIM_RS20950, MIM_RS20955, MIM_RS20640, MIM_RS20595, MIM_RS06650, MIM_RS20655, MIM_RS04690, MIM_RS03725, MIM_RS21160, MIM_RS20615, MIM_RS09720, MIM_RS07845, MIM_RS03440, MIM_RS21760, MIM_RS02725, MIM_RS21465, MIM_RS03770, MIM_RS09505, MIM_RS07455, MIM_RS09730, MIM_RS20585, MIM_RS12505, MIM_RS21460